Organism: Listeria innocua Clip11262, genome GCF_000195795.1 (Bacilli); 9 of 13 orthologous groups of one pathway present.

- PanB, Ketopantoate hydroxymethyltransferase (COG0413; EC 2.1.2.11): LIN_RS10375 (WP_003763081.1, 277 aa)
- PanE, Ketopantoate reductase (COG1893; EC 1.1.1.169): LIN_RS11055 (WP_010991035.1, 301 aa)
- PanD, Aspartate 1-decarboxylase (COG0853; EC 4.1.1.11): LIN_RS10365 (WP_003763077.1, 127 aa)
- GadA, Aspartate 1-decarboxylase (COG0076; EC 4.1.1.11): LIN_RS12655 (WP_010991206.1, 464 aa), LIN_RS13085 (WP_010991237.1, 467 aa)
- PanC, Pantothenate synthetase (pantoate--beta-alanine ligase, AMP-forming) (COG0414; EC 6.3.2.1): LIN_RS10370 (WP_003769403.1, 285 aa)
- CoaA, Pantothenate kinase (COG1072; EC 2.7.1.33): LIN_RS04720 (WP_003761370.1, 306 aa)
- CoaBC, Phosphopantothenoylcysteine synthetase (COG0452; EC 4.1.1.36;EC 6.3.2.5): LIN_RS09990 (WP_003769298.1, 399 aa)
- CoaD, Phosphopantetheine adenylyltransferase (COG0669; EC 2.7.7.3): LIN_RS11085 (WP_003767763.1, 161 aa)
- CoaE, Dephospho-CoA kinase (COG0237; EC 2.7.1.24): LIN_RS08135 (WP_010991605.1, 200 aa)
Not found in this genome: aPPS (COG1701), PanK (COG5146), PoK (COG1829), CAB4 (COG1019)

Pathway or system: Pantothenate/CoA biosynthesis.
